EMBL GEMs Idiomarina sediminum DSM 21906: Reactions with no subsystem
Organism: Idiomarina sediminum DSM 21906
18 reactions and 12 genes.

- H+ + NADH + Ammonium + Pyruvate -> L-Alanine + H2O + NAD+ in the cytosol. L-alanine dehydrogenase (EC 1.4.1.1), encoded by WP_026862239.1.
- 0.000215957 10-Formyltetrahydrofolate + 0.497466 L-Alanine + 0.000215957 S-Adenosyl-L-methionine + 0.286451 L-Arginine + 0.233442 L-Asparagine + 0.233442 L-Aspartate + 52.4155 ATP + 0.00504062 Calcium + 0.00504062 Chloride + 0.000557809 CoA + 9.68419e-05 Co2+ + 0.129292 CTP + 0.000686609 Cu2+ + 0.0886878 L-Cysteine + 0.0253397 DATP + 0.0261638 DCTP + 0.0261638 DGTP + 0.0253397 DTTP + 0.000215957 FAD + 0.00650293 Fe2+ + 0.00756142 Fe3+ + 0.254849 L-Glutamine + 0.254849 L-Glutamate + 0.59329 Glycine + 0.208303 GTP + 47.0666 H2O + 0.0917461 L-Histidine + 0.281354 L-Isoleucine + 0.189029 Potassium + 0.436303 L-Leucine + 0.332324 L-Lysine + 0.148832 L-Methionine + 0.00840103 Magnesium + 0.000215957 5,10-Methylenetetrahydrofolate + 0.000669178 Mn2+ + 9.68419e-05 Menaquinol 8 + 0.00177318 NAD+ + 0.000432883 NADP+ + 0.179414 L-Phenylalanine + 0.214074 L-Proline + 0.000215957 Pyridoxal 5'-phosphate + 0.000215957 Riboflavin + 0.208977 L-Serine + 0.004201 Sulfate + 0.000215957 5,6,7,8-Tetrahydrofolate + 0.000215957 Thiamine diphosphate + 0.245675 L-Threonine + 0.0550478 L-Tryptophan + 0.133541 L-Tyrosine + 0.0968419 Undecaprenyl-diphospho-N-acetylmuramoyl-(N-acetylglucosamine)-L-ala-D-glu-meso-2,6-diaminopimeloyl-D-ala-D-ala + 0.139553 UTP + 0.409798 L-Valine + 0.000330231 Zinc -> 52.2462 ADP + 52.2462 H+ + 52.242 Phosphate + 0.749462 Diphosphate in the cytosol. Biomass reaction, no gene assigned.
- NAD+ + 1-Propanol <-> H+ + NADH + Propanal in the cytosol. Alcohol dehydrogenase (propanol) (EC 1.1.1.202), encoded by WP_026861676.1.
- 4-Carboxymuconolactone -> CO2 + H+ + 5-Oxo-4,5-dihydrofuran-2-acetate in the cytosol. 4 carboxymuconolactone decarboxylase (EC 4.1.1.44), no gene assigned.
- L-Cysteine + H+ + NADPH -> L-Alanine + Hydrogen sulfide + NADP+ in the cytosol. Cysteine lyase (nadph), encoded by WP_026861686.1.
- Reduced FMN + NADP+ -> FMN + H+ + NADPH in the cytosol. NAD(P)H-flavin oxidoreductase (EC 1.5.1.39), no gene assigned.
- H+ + NADPH + Flavodoxin (oxidized) - obsolete -> NADP+ + Flavodoxin (reduced) - obsolete in the cytosol. Flavodoxin reductase (NADPH) (EC 1.19.1.1, 1.19.1.), encoded by (WP_026860938.1 and WP_026861317.1) or (WP_026861317.1 and WP_026861799.1).
- Glutaredoxin (oxidized) + 2 Reduced glutathione -> Glutaredoxin (reduced) + Oxidized glutathione in the cytosol. Glutaredoxin reductase (EC 1.8.4.2), encoded by WP_026861960.1 or WP_026862291.1.
- (S)-2-Acetolactate + H+ + NADPH -> (R)-2,3-Dihydroxy-3-methylbutanoate + NADP+ in the cytosol. Acetohydroxy acid isomeroreductase (EC 1.1.1.86), encoded by WP_034727807.1.
- 3-Oxohexanoyl-CoA + CoA -> Acetyl-CoA + Butanoyl-CoA in the cytosol. 3-ketoacyl-CoA thiolase (EC 2.3.1.9), encoded by WP_026861179.1 or WP_026861835.1 or WP_026862041.1.
- Acetoacetyl-CoA + Acetyl-CoA + H2O -> CoA + H+ + Hydroxymethylglutaryl CoA in the cytosol. Hydroxymethylglutaryl CoA synthase (ir) (EC 2.3.3.10), no gene assigned.
- 3-Oxooctanoyl-CoA + CoA -> Acetyl-CoA + Hexanoyl-CoA (n-C6:0CoA) in the cytosol. 3-ketoacyl-CoA thiolase (EC 2.3.1.9), encoded by WP_026861179.1 or WP_026861835.1.
- 3-Oxodecanoyl-CoA + CoA -> Acetyl-CoA + Octanoyl-CoA (n-C8:0CoA) in the cytosol. 3-ketoacyl-CoA thiolase (EC 2.3.1.9), encoded by WP_026861179.1 or WP_026861835.1.
- 3-Oxododecanoyl-CoA + CoA -> Acetyl-CoA + Decanoyl-CoA (n-C10:0CoA) in the cytosol. 3-ketoacyl-CoA thiolase (EC 2.3.1.9), encoded by WP_026861179.1 or WP_026861835.1.
- 3-Oxotetradecanoyl-CoA + CoA -> Acetyl-CoA + Dodecanoyl-CoA (n-C12:0CoA) in the cytosol. 3-ketoacyl-CoA thiolase (EC 2.3.1.9), encoded by WP_026861179.1 or WP_026861835.1.
- 3-Oxohexadecanoyl-CoA + CoA -> Acetyl-CoA + Tetradecanoyl-CoA (n-C14:0CoA) in the cytosol. 3-ketoacyl-CoA thiolase (EC 2.3.1.9), encoded by WP_026861179.1 or WP_026861835.1.
- Nicotinate D-ribonucleotide + Diphosphate <-> H+ + Nicotinate + 5-Phospho-alpha-D-ribose 1-diphosphate in the cytosol. Nicotinate phosphoribosyltransferase, no gene assigned.
- H2O + Phosphonate -> H2 + Phosphate in the periplasm. Phosphonate hydrogenase (periplasm), no gene assigned.

Genes: WP_026862239.1, WP_026861676.1, WP_026861686.1, WP_026860938.1, WP_026861317.1, WP_026861799.1, WP_026861960.1, WP_026862291.1, WP_034727807.1, WP_026861179.1, WP_026861835.1, WP_026862041.1